L-valine biosynthesis in Planktotalea frisia

Class: Amino-acid biosynthesis. Proteins placed by automatic annotation (unreviewed entries).

Sub-pathway: L-valine from pyruvate
Step 1 of 4: acetolactate synthase (EC 2.2.1.6). Genes: ilvI (PFRI_19960, A0A1L9NWU6), ilvH (PFRI_19950, A0A1L9NWX1)
  2 pyruvate + H(+) = (2S)-2-acetolactate + CO2 [RHEA:25249]
Step 2 of 4: ketol-acid reductoisomerase (NADP(+)) (EC 1.1.1.86); ketol-acid reductoisomerase [NAD(P)(+)] (EC 1.1.1.383). Genes: ilvC (PFRI_13970, A0A1L9NYI4)
  (2R)-2,3-dihydroxy-3-methylbutanoate + NADP(+) = (2S)-2-acetolactate + NADPH + H(+) [RHEA:22068]
  (2R,3R)-2,3-dihydroxy-3-methylpentanoate + NADP(+) = (S)-2-ethyl-2-hydroxy-3-oxobutanoate + NADPH + H(+) [RHEA:13493]
Step 3 of 4: dihydroxy-acid dehydratase (EC 4.2.1.9). Genes: ilvD (PFRI_26100, A0A1L9NVA1)
  (2R)-2,3-dihydroxy-3-methylbutanoate = 3-methyl-2-oxobutanoate + H2O [RHEA:24809]
  (2R,3R)-2,3-dihydroxy-3-methylpentanoate = (S)-3-methyl-2-oxopentanoate + H2O [RHEA:27694]
Step 4 of 4: branched-chain-amino-acid transaminase (EC 2.6.1.42). Genes: ilvE_2 (PFRI_16560, A0A1L9NXV9)
  L-valine + 2-oxoglutarate = 3-methyl-2-oxobutanoate + L-glutamate [RHEA:24813]
  L-isoleucine + 2-oxoglutarate = (S)-3-methyl-2-oxopentanoate + L-glutamate [RHEA:24801]
  L-leucine + 2-oxoglutarate = 4-methyl-2-oxopentanoate + L-glutamate [RHEA:18321]
